Gluconeogenesis in Ferrimicrobium acidiphilum DSM 19497

Class: Carbohydrate biosynthesis. Proteins placed by automatic annotation (unreviewed entries).

Member: phosphoenolpyruvate carboxykinase (GTP) (EC 4.1.1.32). Genes: pckG (FEAC_08100, A0A0D8FW99)
  oxaloacetate + GTP = phosphoenolpyruvate + GDP + CO2 [RHEA:10388]
Member: transketolase (EC 2.2.1.1). Genes: tkt3 (FEAC_11840, A0A0D8FUT9), tkt2 (FEAC_07800, A0A0D8FW77)
  D-sedoheptulose 7-phosphate + D-glyceraldehyde 3-phosphate = aldehydo-D-ribose 5-phosphate + D-xylulose 5-phosphate [RHEA:10508]
Member: fructose-bisphosphatase (EC 3.1.3.11). Genes: glpX (FEAC_06730, A0A0D8FX58)
  beta-D-fructose 1,6-bisphosphate + H2O = beta-D-fructose 6-phosphate + phosphate [RHEA:11064]
Member: glucose-6-phosphate isomerase (EC 5.3.1.9). Genes: pgi (FEAC_03690, A0A0D8FXW8)
  alpha-D-glucose 6-phosphate = beta-D-fructose 6-phosphate [RHEA:11816]
Member: triose-phosphate isomerase (EC 5.3.1.1). Genes: tpiA (FEAC_13520, A0A0D8FUA2)
  D-glyceraldehyde 3-phosphate = dihydroxyacetone phosphate [RHEA:18585]
